Target: Phox2a
Organism: Mus musculus (translated from human by orthology)
Evidence: text mining, prediction, high-throughput screens or automatic expansion of pathway diagrams; not curated as such by hand
Identifier: Q62066
Protein name: Paired mesoderm homeobox protein 2A

Text-mined or predicted regulation:
- Creb1 (Cyclic AMP-responsive element-binding protein 1) induces transcription of Phox2a [GEREDB; PMID 16330553]
- Pax3 induces transcription of Phox2a [ExTRI; PMID 11549713]
- Tlx2 (T-cell leukemia homeobox protein 2) induces transcription of Phox2a [ExTRI; PMID 17505528]
- Transcription factors without a cited paper, each regulates transcription of Phox2a: Egr1, Prdm14 [HOCOMOCO, PAZAR, DoRothEA confidence C]; Esr1, Fos, Sox2, Stat1 [PAZAR, DoRothEA confidence D]